Organism: Lachancea thermotolerans CBS 6340. Proteins placed by automatic annotation (unreviewed entries).

Member. Genes: KLTH0H11902g (C5E3B2)
  ATP + H2O = ADP + phosphate + H(+) [RHEA:13065]
Other members. Genes: MEF1 (KLTH0G18942g, C5DNQ2)

Pathway: polypeptide chain elongation (protein biosynthesis) in Lachancea thermotolerans CBS 6340.
